EMBL GEMs Deinococcus apachensis DSM 19763: Lipopolysaccharide Biosynthesis / Recycling
Organism: Deinococcus apachensis DSM 19763
4 reactions.
The model file names no subsystems; reactions are grouped by the subsystem or pathway that their identifiers have in BiGG, VMH, KEGG or MetaCyc, so a group may be only a fragment of its pathway.

reaction | equation | compartment | EC | gene rule | PMID
Galactosyltransferase LPS O antigen biosynthesis | Undecaprenyl phosphate + UDPgalactose -> UMP + Undecaprenyl-diphosphate-galactose | cytosol | - | - | -
Rhamnosyl transferase LPS O antigen biosynthesis | DTDP-L-rhamnose + Undecaprenyl-diphosphate-galactose -> DTDP + H+ + Undecaprenyl-diphosphate-galactose-rhamnose | cytosol | - | - | -
Mannosyl transferase LPS O antigen biosynthesis | GDP-D-mannose + Undecaprenyl-diphosphate-galactose-rhamnose -> GDP + H+ + Undecaprenyl-diphosphate-galactose-rhamnose-mannose | cytosol | - | - | -
Abequosyl transferase LPS O antigen biosynthesis | Undecaprenyl-diphosphate-galactose-rhamnose-mannose + CDP-abequose -> CDP + H+ + Undecaprenyl diphosphate galactose-rhamnose-mannose-abequose | cytosol | - | - | -